Gut microbiome atlas model msp_0290: Arginine and proline metabolism
Organism: Anaeromassilibacillus sp. Marseille-P3876 (metagenomic species pangenome msp_0290)
28 reactions.
The model file names no subsystems; reactions are grouped by the subsystem or pathway that their identifiers have in BiGG, VMH, KEGG or MetaCyc, so a group may be only a fragment of its pathway.

reaction | equation | compartment | EC | gene rule | PMID
L-Arginine amidinohydrolase | H2O + L-Arginine => Ornithine + Urea | cytosol | 3.5.3.1 | - | -
Carbamoyl-phosphate:L-ornithine carbamoyltransferase | Ornithine + Carbamoylphosphate => Phosphate + 2 H+ + Citrulline | cytosol | 2.1.3.3 | - | -
N2-Acetyl-L-ornithine:L-glutamate N-acetyltransferase | L-Glutamate + N-Acetylornithine <=> Ornithine + N-Acetyl-L-glutamate | cytosol | 2.3.1.35 | - | -
ATP:N-acetyl-L-glutamate 5-phosphotransferase | ATP + H+ + N-Acetyl-L-glutamate <=> ADP + n-acetylglutamyl-phosphate | cytosol | 2.7.2.8 | - | -
N-Acetyl-L-glutamate-5-semialdehyde:NADP+ 5-oxidoreductase | NADP + Phosphate + 2-Acetamido-5-oxopentanoate <=> NADPH + n-acetylglutamyl-phosphate | cytosol | 1.2.1.38 | - | -
L-Arginine iminohydrolase | H2O + L-Arginine => NH3 + Citrulline | cytosol | 3.5.3.6 | - | -
L-Arginine carboxy-lyase | L-Arginine + H+ => CO2 + Agmatine | cytosol | 4.1.1.19 | - | -
Agmatine amidinohydrolase | H2O + Agmatine => Urea + Putrescine | cytosol | 3.5.3.11 | - | -
Acetyl-CoA:alkane-alpha,omega-diamine N-acetyltransferase | Acetyl-CoA + Putrescine => CoA + H+ + N-Acetylputrescine | cytosol | 2.3.1.57 | - | -
putrescine:2-oxoglutarate aminotransferase | 2-Oxoglutarate + Putrescine <=> L-Glutamate + 4-Aminobutanal | cytosol | 2.6.1.29, 2.6.1.82 | - | -
ATP:L-glutamate 5-phosphotransferase | ATP + L-Glutamate + H+ <=> ADP + L-Glutamyl 5-phosphate | cytosol | 2.7.2.11 | - | -
L-Glutamate-5-semialdehyde:NADP+ 5-oxidoreductase (phosphorylationg) | NADP + Phosphate + L-Glutamate5-semialdehyde <=> NADPH + L-Glutamyl 5-phosphate | cytosol | 1.2.1.41 | - | -
Acetyl-CoA:L-glutamate N-acetyltransferase | Acetyl-CoA + L-Glutamate => CoA + H+ + N-Acetyl-L-glutamate | cytosol | 2.3.1.1 | - | -
N2-Acetyl-L-ornithine:2-oxoglutarate aminotransferase | 2-Oxoglutarate + N-Acetylornithine <=> L-Glutamate + 2-Acetamido-5-oxopentanoate | cytosol | 2.6.1.11 | - | -
4-Aminobutyraldehyde:NAD+ oxidoreductase | H2O + NADP + 4-Aminobutanal => NADPH + 2 H+ + GABA | cytosol | 1.2.1.3 | - | -
4-aminobutanal:NAD+ 1-oxidoreductase | H2O + NAD + 4-Aminobutanal => NADH + 2 H+ + GABA | cytosol | 1.2.1.19, 1.2.1.3 | - | -
Agmatine iminohydrolase | H2O + Agmatine => NH3 + N-Carbamoylputrescine | cytosol | 3.5.3.12 | - | -
N-Carbamoylputrescine amidohydrolase | H2O + 2 H+ + N-Carbamoylputrescine => CO2 + NH3 + Putrescine | cytosol | 3.5.1.53 | - | -
N2-Acetyl-L-ornithine amidohydrolase | H2O + N-Acetylornithine => Acetate + Ornithine | cytosol | 3.5.1.14, 3.5.1.16 | - | -
L-Proline:NAD+ 5-oxidoreductase | NAD + L-Proline <=> NADH + H+ + 1-Pyrroline-5-carboxylate | cytosol | 1.5.1.2 | - | -
L-Proline:NADP+ 5-oxidoreductase | NADP + L-Proline <=> NADPH + H+ + 1-Pyrroline-5-carboxylate | cytosol | 1.5.1.2 | - | -
N-Carbamoylsarcosine amidohydrolase | H2O + 2 H+ + N-Carbamoylsarcosine <=> CO2 + NH3 + Sarcosine | cytosol | 3.5.1.59 | - | -
Creatinine amidohydrolase | H2O + Creatinine => Creatine | cytosol | 3.5.2.10 | - | -
5-Aminopentanoate:lipoate oxidoreductase (cyclizing) | H+ + D-Proline + Dihydrolipoate => 5-Aminopentanoate + Lipoate | cytosol | 1.4.1.12, 1.21.4.1 | - | -
trans-4-Hydroxy-L-proline:NAD+ 5-oxidoreductase | NAD + trans-4-Hydroxy-L-proline <=> NADH + H+ + 3-Hydroxy-L-1-pyrroline-5-carboxylate | cytosol | 1.5.1.2, 1.5.1.12 | - | -
trans-4-Hydroxy-L-proline:NADP+ 5-oxidoreductase | NADP + trans-4-Hydroxy-L-proline <=> NADPH + H+ + 3-Hydroxy-L-1-pyrroline-5-carboxylate | cytosol | 1.5.1.2, 1.5.1.12 | - | -
N4-Acetylaminobutanal:NAD+ oxidoreductase | H2O + NAD + N4-Acetylaminobutanal => NADH + 2 H+ + 4-Acetamidobutanoate | cytosol | 1.2.1.3 | - | -
carbamoyl-phosphate:N2-acetyl-L-ornithine carbamoyltransferase | Carbamoylphosphate + N-Acetylornithine => Phosphate + 2 H+ + N-Acetyl-L-citrulline | cytosol | 2.1.3.9 | - | -